Ether lipid biosynthesis in Fukomys damarensis

Class: Glycerolipid metabolism. Proteins placed by automatic annotation (unreviewed entries).

Member: alkylglycerone-phosphate synthase (EC 2.5.1.26). Genes: H920_16232 (A0A091CW73)
  a long chain fatty alcohol + a 1-acylglycerone 3-phosphate = a 1-O-alkylglycerone 3-phosphate + a long-chain fatty acid + H(+) [RHEA:36171]
